TCA cycle in Allomuricauda ruestringensis DSM 13258

Genome GCF_000224085.1 (Bacteroidota); 11 of 16 orthologous groups present.

- GltA, Citrate synthase (COG0372; EC 2.3.3.16): MURRU_RS03195 (WP_014031982.1, 427 aa)
  oxaloacetate + acetyl-CoA + H2O = citrate + CoA + H(+)
- AcnA, Aconitase A (COG1048; EC 4.2.1.3): MURRU_RS10970 (WP_014033540.1, 755 aa), MURRU_RS13080 (WP_014033950.1, 922 aa), MURRU_RS16635 (WP_014034646.1, 655 aa)
  citrate = D-threo-isocitrate
- IcdM, Isocitrate dehydrogenase (COG2838; EC 1.1.1.42): MURRU_RS00065 (WP_014031356.1, 739 aa)
  D-threo-isocitrate + NADP(+) = 2-oxoglutarate + CO2 + NADPH
- LeuB, Isocitrate dehydrogenase (COG0473; EC 1.1.1.42): MURRU_RS16060 (WP_014034543.1, 352 aa), MURRU_RS16880 (WP_014034695.1, 372 aa)
  D-threo-isocitrate + NADP(+) = 2-oxoglutarate + CO2 + NADPH
- SucA, 2-oxoglutarate dehydrogenase complex, dehydrogenase (E1) component (COG0567; EC 1.2.4.2): MURRU_RS08850 (WP_014033122.1, 932 aa)
  N(6)-[(R)-lipoyl]-L-lysyl-[protein] + 2-oxoglutarate + H(+) = N(6)-[(R)-S(8)-succinyldihydrolipoyl]-L-lysyl-[protein] + CO2
- SucD, Succinyl-CoA synthetase, alpha subunit (COG0074; EC 6.2.1.5): MURRU_RS15410 (WP_014034408.1, 290 aa)
  succinate + ATP + CoA = succinyl-CoA + ADP + phosphate
- SucC, Succinyl-CoA synthetase, beta subunit (COG0045; EC 6.2.1.5): MURRU_RS01755 (WP_014031692.1, 397 aa)
  succinate + ATP + CoA = succinyl-CoA + ADP + phosphate
- SdhA, Succinate dehydrogenase, flavoprotein subunit (COG1053; EC 1.3.5.1): MURRU_RS07100 (WP_014032767.1, 667 aa)
  a quinone + succinate = fumarate + a quinol
- SdhB/FrdB, Succinate dehydrogenase, Fe-S protein subunit (COG0479; EC 1.3.5.1): MURRU_RS07090 (WP_014032765.1, 248 aa)
  a quinone + succinate = fumarate + a quinol
- FumC, Fumarase hydratase, class II (COG0114; EC 4.2.1.2): MURRU_RS14835 (WP_014034292.1, 465 aa)
  (S)-malate = fumarate + H2O
- Mdh, Malate dehydrogenase (COG0039; EC 1.1.1.37): MURRU_RS02480 (WP_014031838.1, 308 aa)
  (S)-malate + NAD(+) = oxaloacetate + NADH + H(+)
Not found in this genome: AcnB (COG1049), Icd (COG0538), TtdA (COG1951), FumA (COG1838), AllD (COG2055)
